Thiamine metabolism - Amaranthus tricolor (tampala)
KEGG pathway atri00730
Organism: Amaranthus tricolor (tampala) (Eukaryotes > Plants > Eudicots > Amaranth family)
Genes are placed on KEGG's reference pathway by orthology. The organism may not use every step.
Class: Metabolism > Metabolism of cofactors and vitamins

Thiamine biosynthesis, plants, AIR (+ NAD+) => TMP/thiamine/TPP (module M00897, complete in this genome)
1. Glycine + NAD+ => ADP-5-ethyl-4-methylthiazole-2-carboxylate. NAD+ + Glycine + [Protein]-L-cysteine <=> ADP-5-ethyl-4-methylthiazole-2-carboxylate + Nicotinamide + [Protein]-dehydroalanine + 3 H2O (R10685, EC 2.4.2.60). Catalysed by cysteine-dependent adenosine diphosphate thiazole synthase: 130818300.
2. ADP-5-ethyl-4-methylthiazole-2-carboxylate => 2-(2-Carboxy-4-methylthiazol-5-yl)ethyl phosphate. Reaction R10711. No gene is listed for this step.
3. New starting compound: Aminoimidazole ribotide => 4-Amino-2-methyl-5-(phosphooxymethyl)pyrimidine. Aminoimidazole ribotide + S-Adenosyl-L-methionine <=> 4-Amino-2-methyl-5-(phosphooxymethyl)pyrimidine + 5'-Deoxyadenosine + L-Methionine + Formate + CO (R03472, EC 4.1.99.17). Catalysed by phosphomethylpyrimidine synthase: 130813299, 130813464.
4. 4-Amino-2-methyl-5-(phosphooxymethyl)pyrimidine => 4-Amino-5-hydroxymethyl-2-methylpyrimidine diphosphate. ATP + 4-Amino-2-methyl-5-(phosphooxymethyl)pyrimidine <=> ADP + 4-Amino-5-hydroxymethyl-2-methylpyrimidine diphosphate (R04509, EC 2.7.4.7). Catalysed by hydroxymethylpyrimidine kinase / phosphomethylpyrimidine kinase / thiamine-phosphate diphosphorylase: 130808197.
5. 4-Amino-5-hydroxymethyl-2-methylpyrimidine diphosphate + 2-(2-Carboxy-4-methylthiazol-5-yl)ethyl phosphate => Thiamin monophosphate. 4-Amino-5-hydroxymethyl-2-methylpyrimidine diphosphate + 2-(2-Carboxy-4-methylthiazol-5-yl)ethyl phosphate <=> Thiamin monophosphate + Diphosphate + CO2 (R10712, EC 2.5.1.3). Catalysed by hydroxymethylpyrimidine kinase / phosphomethylpyrimidine kinase / thiamine-phosphate diphosphorylase: 130808197.
6. Thiamin monophosphate => Thiamine. Thiamin monophosphate + H2O <=> Thiamine + Orthophosphate (R02135, EC 3.1.3.100). Catalysed by ribosome biogenesis GTPase / thiamine phosphate phosphatase: 130809226; thiamine phosphate phosphatase / amino-HMP aminohydrolase: 130820202, 130820205, 130797321, 130817626.
7. Thiamine => Thiamin diphosphate. ATP + Thiamine <=> AMP + Thiamin diphosphate (R00619, EC 2.7.6.2). Catalysed by thiamine pyrophosphokinase: 130814004.

Thiamine salvage pathway, HMP/HET => TMP (module M00899, complete in this genome)
1. 5-(2-Hydroxyethyl)-4-methylthiazole => 4-Methyl-5-(2-phosphooxyethyl)thiazole. ATP + 5-(2-Hydroxyethyl)-4-methylthiazole <=> ADP + 4-Methyl-5-(2-phosphooxyethyl)thiazole (R04448, EC 2.7.1.50). Catalysed by hydroxyethylthiazole kinase: 130818164.
2. New starting compound: 4-Amino-5-hydroxymethyl-2-methylpyrimidine => 4-Amino-2-methyl-5-(phosphooxymethyl)pyrimidine. ATP + 4-Amino-5-hydroxymethyl-2-methylpyrimidine <=> ADP + 4-Amino-2-methyl-5-(phosphooxymethyl)pyrimidine (R03471, EC 2.7.1.49). Catalysed by hydroxymethylpyrimidine kinase / phosphomethylpyrimidine kinase / thiamine-phosphate diphosphorylase: 130808197.
3. 4-Amino-2-methyl-5-(phosphooxymethyl)pyrimidine => 4-Amino-5-hydroxymethyl-2-methylpyrimidine diphosphate. Reaction R04509 (130808197), as in step 4 of module M00897.
4. 4-Amino-5-hydroxymethyl-2-methylpyrimidine diphosphate + 4-Methyl-5-(2-phosphooxyethyl)thiazole => Thiamin monophosphate. 4-Amino-5-hydroxymethyl-2-methylpyrimidine diphosphate + 4-Methyl-5-(2-phosphooxyethyl)thiazole <=> Diphosphate + Thiamin monophosphate (R03223, EC 2.5.1.3). Catalysed by hydroxymethylpyrimidine kinase / phosphomethylpyrimidine kinase / thiamine-phosphate diphosphorylase: 130808197.

Further reactions
* Thiamin diphosphate => Thiamin monophosphate. Thiamin diphosphate + H2O <=> Thiamin monophosphate + Orthophosphate (R00615, EC 3.6.1.15, 3.6.1.-). Catalysed by nucleoside-triphosphatase: 130800402; ribosome biogenesis GTPase / thiamine phosphate phosphatase: 130809226.
* Thiamin diphosphate => Thiamin triphosphate. Thiamin diphosphate + ADP <=> Thiamin triphosphate + AMP (R11319, EC 2.7.4.3). Catalysed by adenylate kinase: 130797433, 130797687, 130809971, 130798790, 130799973, 130812649, 130800611, 130802695, 130817731.
* N-Formyl-4-amino-5-aminomethyl-2-methylpyrimidine => 4-Amino-5-aminomethyl-2-methylpyrimidine. N-Formyl-4-amino-5-aminomethyl-2-methylpyrimidine + H2O <=> 4-Amino-5-aminomethyl-2-methylpyrimidine + Formate (R11313, EC 3.5.1.-). Catalysed by formylaminopyrimidine deformylase / aminopyrimidine aminohydrolase: 130825206.
* 4-Amino-5-aminomethyl-2-methylpyrimidine => 4-Amino-5-hydroxymethyl-2-methylpyrimidine. 4-Amino-5-aminomethyl-2-methylpyrimidine + H2O <=> 4-Amino-5-hydroxymethyl-2-methylpyrimidine + Ammonia (R09993, EC 3.5.99.-). Catalysed by formylaminopyrimidine deformylase / aminopyrimidine aminohydrolase: 130825206; thiamine phosphate phosphatase / amino-HMP aminohydrolase: 130820202, 130820205, 130797321, 130817626.
* D-Glyceraldehyde 3-phosphate + Pyruvate => 1-Deoxy-D-xylulose 5-phosphate. Pyruvate + D-Glyceraldehyde 3-phosphate <=> 1-Deoxy-D-xylulose 5-phosphate + CO2 (R05636, EC 2.2.1.7). Catalysed by 1-deoxy-D-xylulose-5-phosphate synthase: 130809271, 130817071, 130817625.
* [Enzyme]-cysteine + L-Cysteine => [Enzyme]-S-sulfanylcysteine. [Enzyme]-cysteine + L-Cysteine <=> [Enzyme]-S-sulfanylcysteine + L-Alanine (R07460, EC 2.8.1.7). Catalysed by cysteine desulfurase: 130807361.

Modules complete in this genome
* Thiamine biosynthesis, plants, AIR (+ NAD+) => TMP/thiamine/TPP (M00897)
* Thiamine salvage pathway, HMP/HET => TMP (M00899)
